Organism: Arabidopsis thaliana
Source: PlantRegMap (part 2 of 2)
Method: promoter scan with the factor's binding motif, no further support

Genes with the motif in their promoter, continued:
AT3G46450, AT4G11020, ATG18H, AT1G80570, CHI, SRF6, AT1G49050, AT2G17000, UGE3, AT1G79170, GATL7, AT3G45830, AT3G11600, AT4G33740, AT3G21140, AT3G61035, PUM8, MGT1, AT5G03980, AGD1, AT5G40545, AT4G33930, TLP5, AT2G35742, AT2G26390,
AT1G26590, AT5G25300, AT1G50080, AT5G52010, RALFL25, CRF1, AT5G15815, UGT74F1, AT4G38030, XTH15, AT4G40000, AT2G25355, AT1G56520, AER, AT3G27570, RAC2, AT3G42150, TRM21, AT1G09812, AT3G63390, FOLB2, THO7, CUC1, AT1G21281, AT1G53290,
AT5G02930, CER9, FVE, AT5G16250, AT1G54950, XID, LPP2, AT3G25014, AT3G47250, AT5G49138, SHP2, AT3G45680, AT5G46130, AT2G35580, AT5G01030, AT5G66211, UBC3, AT3G25150, NAC010, PHS1, AT2G31690, ATSAC1, UBQ3, ENODL19, AT2G04370,
AT3G21810, AT5G25550, EIF3K, SPPL5, RER1B, AT1G30640, rps3, AT1G26680, AT5G38460, AT2G15170, AT4G34881, AT4G10820, AT3G49450, HB-2, AT2G40270, UGT89B1, UGT85A7, AT2G36724, AT3G28760, AT3G19360, DBP1, AT5G16110, AT2G25310, AT1G36350, AT4G16090,
GPX5, AT5G52890, AT1G17400, AT3G01710, ACT8, AT5G56440, AT1G60630, STP6, AT3G55640, AT3G25610, AT5G62576, ABCB15, AT5G11325, EXO70D2, AT1G26470, ANNAT1, GID1B, SIGC, SIAR1, RR19, KPL, AT3G19508, AT3G61715, AT1G04340, AT1G61480,
AT5G02360, AT3G44450, AT5G58375, SIG4, AT1G15090, AT3G03140, GT18, AT1G01980, AT5G17280, AT3G61700, AT2G17880, AT1G67785, AT3G10470, SCRL3, AT5G55530, AT4G38790, AT4G37550, BGAL9, AT1G59171, AT5G67620, ALMT12, SETH6, AGL17, FBH2, CYP81K2,
PRK2A, AT3G61825, AT2G46150, EXL6, KT1, UGT76C2, CSA1, AT2G22030, AT1G55950, AT1G52350, AT5G28800, AT1G48360, ZFHD1, AT4G26350, AT5G65470, ZR3, AT2G32040, AT5G15200, RABH1a, BGAL11, BRC1, AtMT4b, SCL30A, CLPP3, RLP6,
AT5G38520, AT5G25860, AT2G28570, AT4G23950, AT2G41020, AT1G63880, bHLH115, TAF2, AT2G38255, HA6, TPP, HAF01, AT5G53910, REV3, AT1G02890, AT3G56085, AT2G01710, AT5G06740, CYP98A9, CYCD3;3, SRO2, PAP16, AT5G37230, NUDX15, AT1G48570,
UGT73B2, AT1G45170, AT4G10420, MAG1, AT3G46600, PAP3, AT3G10845, AT2G27850, AT2G21980, RPT1A, XPO1A, AGP11, AT4G09860, SPX2, AT1G22830, emb1441, AT3G60520, AT5G49530, AT1G73850, AT3G12910, ROS4, AT5G02502, AT3G46140, TOC64-III, AT1G10530,
AT1G29355, AT2G19420, SCI1, AT5G59732, TIC40, AT1G70400, AT4G34730, AT5G66658, AT1G62290, AT3G15604, PHYC, NAPRT2, AT1G68670, DREB2B, AT3G13224, AT1G80700, AT3G11870, AT5G65445, AT3G59450, AT3G25850, AT3G24610, AT3G28600, AT4G17410, IDA, AT1G52855,
AT1G29370, FUR1, SPIK, NAC075, J3, AT5G54130, RUG1, RUB1, AT5G15790, SEC14, AT5G56200, CYP96A1, AT1G71695, AT5G17960, AT5G09460, AT1G08280, AT1G02060, AT3G62060, AT2G37035, CDKD1;1, SWEET6, AT2G18010, NRPB4, AT1G35255, AT1G28310,
BUBR1, MYB43, LCR57, AT5G12970, AT1G76660, CRL, MKS1, AT1G48150, AT2G03180, AT1G73820, AT1G77580, CYCA2;4, ADS2, AT1G53705, CLC-D, AT3G06520, GSTU15, AT1G51930, PDE331, RHS14, AT3G08660, SHB, AT2G06025, AT3G22410, IPT2,
SGF29a, DAU2, AT3G01850, KUP6, VAP27-2, AT5G07800, AT3G10930, GATL4, SWC2, FLOT1, AT4G16270, AT5G27990, AT1G53885, AT5G04020, SOT12, ALMT9, RPT4A, NAMT1, RANGAP1, AT5G01710, MEE67, CP5, TLP9, AT1G75210, AT4G37175,
MIR404, LPP3, AT1G69460, AT4G38340, AT1G80520, AT1G54770, AT5G26250, PAKRP1, AT1G74940, PSK3, RUL1, AT5G18200, AT1G15940, UBC30, AT1G74800, CAP1, AT3G62097, URH1, AT5G03890, GAF1, CYCB2;4, AT3G28243, AT2G43300, AT5G01090, BRXL4,
AT3G63380, AT2G21580, WOX7, AT1G08110, AT4G36230, AT4G31030, AT2G04066, ABCI4, AT3G16180, ATX1, RIC6, TIL, AT5G43450, AT1G64710, DEK1, AT1G08040, AT3G05150, AT2G44120, LTP5, AT2G03460, AT4G29950, AT4G25719, AT1G69818, AT5G04380, AT5G65980,
TRFL1, AT2G24615, ATAB2, AT5G24870, DDB2, HEXO3, TPS1, BAM4, AT3G58877, CNGC5, COBL7, ABCI7, STY1, TKI1, AT1G11640, CLH1, AT4G09220, AT1G13940, AT2G31460, AT2G02700, ACO2, AT2G26210, AT3G06890, HEMA3, SPL8,
AT5G58830, AT1G06880, AT3G55520, ACA1, AT5G05020, AT2G03505, NDL2, AT2G32320, OBP3, AT2G33160, ABCC4, MED9, MYB51, AT1G19230, AT3G17230, HB-12, CHLI1, AT1G15810, AT2G24140, AT1G72160, AT3G02880, NAC088, AT3G23200, ILL1, AT5G01215,
AT3G42060, AT3G62285, AT5G47070, PRK4, AT2G32820, AT1G60770, AT4G03580, MSI3, PRH75, AT2G17442, AT4G25980, AT1G15920, AT1G25420, UXS5, AT3G57600, AT5G63640, AT3G11165, TOM22-V, AT4G37022, AT5G35926, CYP81F3, AT1G03700, AT5G02060, AT4G32160, DL1C,
AT5G59050, IAGLU, LLG2, AT3G56520, AT2G44995, ABCG1, AT4G02870, AT1G03540, AT2G04495, AT2G19360, AT2G07721, AT3G52030, RAC3, AT2G40520, AT3G07870, AT3G59800, AT5G54030, AtIPCS1, AT2G27360, XTH14, AT5G66500, IAA15, AT4G34450, AtIPCS3, AT3G06390,
AT5G65600, RVE2, AT2G10940, AT1G62520, AT5G09540, AT1G25500, TUA1, AT5G17980, AT4G15140, AT3G14067, NAC069, AT5G02505, AT5G44720, AT2G33000, GH9B7, AT5G05880, AT5G66580, SBT4.13, PLC2, AFP2, ROPGEF13, AT5G64430, AGD9, AT5G20045, PAP1,
NF-YA9, AGP41, AT5G37475, AT2G19380, AT4G14548, AT2G39390, AT1G45688, AT3G57480, AT1G47380, MIR403, PUM19, ckl5, AT1G45180, AT2G18670, ARA12, AT5G50450, AT1G70740, AT5G61997, AT3G57060, WRKY21, AT3G01820, AT5G52547, CHLI2, AT3G03510, AT5G64910,
AT1G29785, AT1G67050, AT2G20710, AT5G20030, AT5G51800, EFE, AT5G60335, AT5G06470, AT5G03820, AT3G47840, AGL41, IWS2, AT5G54067, AT2G24370, SRF2, AT3G53430, FTRA1, AT3G25270, PRP40C, EMB2719, AT1G31940, PGP10, AT3G10195, CALS1, AT3G01435,
GSTU27, NAC003, AT4G24750, AT3G13275, SPL2, TIC110, MIR163, RPI2, ZAP1, AT5G66675, BRXL1, WRKY39, NAC2, AGG3, AT3G12965, AT4G22770, AT1G09170, AT1G78480, GRF9, ERD2, TRM25, AT2G31981, NRPC1, AT2G26500, AT2G40390,
UNE12, HDG12, NUB1, AT3G57210, RR20, APRR8, AT2G18630, APK, FRS4, NIP4;1, RLP21, UBL5, AT4G31620, G-TMT, TRM6, AT1G64100, AT5G03360, AT1G13448, CSLC6, UCC2, AT4G14970, AT3G58760, AT1G23510, AT3G55254, AT5G10630,
AT3G16175, AT4G28570, NRPB8B, TFL1, XYP1, SmD3, HMGS, AT3G11920, GATA3, TAFII59, TPD1, AT5G01890, AT5G57150, AT1G15200, AT1G20490, AT5G17073, ABCG9, FP6, AT5G38260, AT5G08760, CalS7, AT1G26771, AT2G28440, AT3G56750, CYP71B22,
SQS1, AT1G27150, AT2G38250, AT1G33890, HUA2, UGP3, CAM3, AT2G13720, ADF7, AT1G10455, AT5G41500, NET2D, A/N-InvC, SIGF, AT4G23440, AT3G44755, AT3G16930, AT4G35750, PMR5, AT5G10960, PYL7, LBD4, LSH4, AT2G30945, CAM1,
BAG2, WRKY50, ERF7, AT5G44710, AT5G54950, MYB99, AT2G21100, NRPB7, AT2G29780, AT2G33250, AT5G51620, CCoAOMT1, DELTA-VPE, AOP1, AT1G24650, PSAD-1, BIN2, EFS, GLX2-1, CESA10, CYP71B14, PUM4, AT2G24800, UPL7, AT1G69860,
CEL2, AT1G31550, AT5G11470, IDD14, AT1G62420, NCED3, AT1G05950, AT4G11810, sks7, STY2, AT3G04330, AT2G27980, GR, AT1G60820, AT5G01880, AT5G39890, AT5G27220, SPO11-2, MIR159b, AT1G78310, AT2G24420, AT4G24910, AT2G34510, AT1G10780, AT1G47495,
LBD16, AT1G49680, RGTB2, AT5G11080, MYB95, AT2G01070, AT1G43415, MOD1, AT1G32700, AIL7, AT1G35430, AT1G20380, ACBP3, PIMT1, CIPK18, TSC10B, AT2G15345, RBP47B, CSLA02, NOV, AT5G57815, APK2B, AT1G61840, CRK20, AT1G09710,
CAT2, AT5G48130, CYP77A6, AT4G18490, AT3G66652, AT5G27510, GSO1, AT5G62150, UGT71B8, AT1G31960, AT1G70450, XRCC3, AT3G08620, AT3G10430, AT3G52360, CIPK19, AT5G47510, AT4G24380, PETE1, AT5G65615, AT1G50400, HIPP21, GolS3, AT1G33030, AT3G57220,
AT3G49040, AT1G49350, SCL30, AT1G28070, ETP2, MEE44, RS41, AT5G11070, PIF3, AT4G28650, PP2-A1, AT3G47660, AT1G70990, WRKY38, CYP72A15, RKF2, AT1G42700, RPA70B, AT1G34047, AT2G33509, ABI4, ARF19, AT5G01850, TTL2, AT2G15580,
GT-1, MIR156c, AT2G39670, AT1G33680, VIIIA, KCS4, UTR2, AT3G02555, AT4G17440, AT1G67250, AT3G31350, AT1G15740, AT4G39040, AT4G01580, AT3G29690, AT3G28990, ABCG28, AT3G29180, ATSUV3, AT3G02340, AT1G23037, AT5G41650, CLV2, SYTA, ATMG00530,
TBL35, AT1G12451, AT5G56040, AT5G54375, PTAC4, UAP56a, CDF3, AT4G12220, AT3G51632, AT4G34750, AT3G57880, AT5G15320, CYCA3;2, AT2G32315, CYP71B31, WRKY18, AT3G53294, FWA, CENP-C, AT5G10820, AT4G01180, AT4G02040, AT4G24025, CDC20.4, AT2G32360,
AT1G21160, AT2G03640, RLP31, GPAT3, AT1G64295, AT5G49170, ZPR3, AT4G32140, AT1G33320, AT1G27290, AT4G22214, AT5G63520, AT2G18090, AT1G77020, TEX1, AT4G16750, AT1G09660, CYP76C5, AT1G65510, AT5G15500, AT3G02510, AT3G28550, HR4, CBR, cPT9,
ZFP10, CYP96A8, AT1G01840, AT5G62130, AT5G09975, RCY1, AT4G04760, AT2G40400, MIR156e, GTE2, AT1G48220, AT3G07510, AT3G53590, VLN1, VPS20.1, AT4G16610, DIN11, AT3G48420, AT2G03750, AT1G74780, SOX, UGT74E2, AT4G07390, CYP705A3, LD,
SRS2, AT3G44230, ERA1, AT3G50120, RR22, AT1G11960, AT4G29370, AT1G54740, AT5G04120, AT3G22520, AT3G07500, AT1G43690, AT3G05340, AT4G02550, AT3G30769, CNGC18, AT2G30480, EXPA7, IMPA-2, AT3G17640, AT3G21540, HB22, XIF, AT1G63600, AT5G04350,
AT5G44283, AT5G49760, AT4G17998, AT4G01595, iqd33, AT4G29100, AT4G28300, AT3G43540, AT1G55650, AT1G52857, FAD2, AT1G52490, pde194, AT1G55690, HB52, AT3G26470, PK1B, AT2G24880, AT4G39060, AT2G35820, CDKE;1, LST8-2, AT1G33420, AT1G15290, SAUR21,
ATE1, CYP71B12, AT3G19920, SVR3, ZIP7, UBC18, AT5G52965, AT4G32790, AT1G10586, CP1, AT3G51110, CEST, AT1G21140, AT3G04854, AT2G36280, HK2, CID10, AT3G24060, AT1G54730, JLO, AT2G05250, AT5G41110, WRKY47, PSK6, SNRK2.10,
AT4G11350, AT3G29070, AT1G64540, AT1G80940, AT1G70900, AT1G77160, EIF2 GAMMA, AT3G15359, AT2G44310, AT5G08600, AT2G29310, AT5G03230, AT1G14630, AT5G19490, AT1G68340, AGL38, AT2G14870, CRY1, AT1G16635, AT3G01328, PP2-A12, AT3G28820, DAYSLEEPER, AT5G36130, AHP1,
AT1G30600, AT1G18320, AT5G22850, AT5G57330, TSD2, CPR5, AT5G26220, GAE1, SR1, NET1C, AT3G61820, AT3G59460, BT2, AT5G18180, AT1G76880, AT3G05935, AT4G12382, AT4G31170, UMAMIT17, CEF, TCX2, AT3G01630, AT3G08505, AT2G31425, AT2G30933,
AT1G64700, AT2G26110, AT1G02740, AT4G04340, ASD1, LAG13, PBB1, AT5G23180, AT5G40690, AT3G08000, AGL39, NIT2, GPX6, AT4G38480, PP2-A15, AT2G18100, AT1G74300, AT4G37420, CYCD4;2, PnsL3, AT1G01310, AT3G56480, Hsp70-15, AT1G13970, EXPA9,
AT5G07740, AT3G14830, AT2G37880, ALY2, AT1G06990, UGT76B1, AT3G47836, ICK3, AT5G52545, AT4G26225, AT1G73630, MIR396a, AT1G15650, AT1G36580, AT5G60570, AT3G45800, HWS, NRPC2, AT1G18265, AT4G13580, AT3G48980, AT4G13630, PUM5, AT5G03000, AT5G03440,
HDG1, AT3G49925, AT5G53486, U3B, AT3G13580, CSLD3, AT2G20380, SAG101, SS2, AT3G29638, AT1G31250, AT5G64670, AT3G59130, AT5G61330, AT1G28160, AT1G35560, AT3G22961, AT1G64260, AT1G04350, LCR30, AT1G18310, AT1G26850, AT4G00990, GRF7, TCP24,
IMPA-8, NTMC2T5.1, CRK1, JR1, AT3G11210, AT5G11770, AT3G03845, AT1G23070, AT5G36722, UBQ10, CRLK2, UMAMIT26, WIN2, AT1G60320, SULTR3;5, MIR396b, GATA27, GSTU12, AT1G64610, BB, AT5G01300, AT4G02690, AT1G03920, AT5G23130, AT4G28180,
AT5G15510, NAKR1, AT3G06640, SR45a, AT5G11750, AT1G29980, AT1G72960, MEE60, AT1G05540, CES101, AT4G02620, AT1G30440, AT3G06990, AT1G15430, AT5G66070, AT4G30570, AT1G02620, AtCaN2, AT2G24530, AT5G57535, CYP708A3, AT2G19090, AT1G75000, AT3G05545, FDM2,
AT5G10830, AT1G60913, AT1G06710, AT3G05625, ARI13, ARABIDILLO-1, AT2G22220, AT1G17665, COBL5, UMAMIT15, AT1G77855, AT5G45715, AT4G22758, AT3G55710, CBF1, AT4G39900, AT5G26160, AT3G05050, AT1G49715, AT3G49220, AT3G13820, CYP710A3, AT1G05290, AT1G68500, TH9,
AT3G33293, AT1G03610, AT2G32785, AT2G23820, SVL2, SYP41, AT4G18720, GL3, HA3, RABA1d, AT1G10720, SR34b, LBD23, AT3G46800, AT1G05710, AT2G34238, AT1G43000, AT1G69070, AT5G17510, AT4G29690, AT1G27090, AT4G13572, AT5G40981, EXO70G1, DD18,
ROPGEF8, AT3G52520, AT3G53440, AT1G26720, AT4G35540, AT3G19560, AT4G06536, AT5G09630, AT1G49420, AT5G39471, AT5G49320, AT5G40150, ACR4, SK6, AT1G51340, HSC70-1, AT3G60245, ECT4, GA2OX4, AT1G66460, AT2G05185, AT5G41612, NUDT10, ALA1, AT3G10880,
AT2G30600, AT1G67623, SKOR, AT4G23090, IMPA-1, AT2G44070, POLD3, AT3G62270, AT1G03260, NAC090, AT5G36160, AT1G08050, AT4G23370, KNAT2, SUVH4, SGS3, SPK1, RDM4, AT3G06145, AT5G62800, AT4G23110, DML2, AT5G67550, AT2G31420, AT4G32272,
AT2G36792, AT5G27260, AT2G19650, ST4B, AT4G02190, AT5G07790, WRKY6, AGAL1, AT2G01630, SEC6, AT5G09370, TOC64-V, CYS2, AT1G58400, AT4G04960, CRK7, AT1G72170, AT1G12390, AT4G10200, bHLH071, AT1G19880, AT1G54220, AT3G26612, BCP1, PIP5K2,
AT1G73980, AT4G02580, WRKY8, AT4G10490, AT1G27200, EMB3105, AT2G19120, CKA2, AT1G61300, AT4G26055, AT2G22370, AT4G09965, AT5G02090, AT1G16170, AT3G60510, AT1G75490, HPA1, EXPB5, AT1G60060, AT4G33560, AT3G06142, CDC6, SKD1, AT4G25780, AT5G05985,
AT2G35030, AT5G45440, AT1G32090, AT5G17700, AT4G28397, AT5G49420, ABCB22, AT1G77550, AT2G13126, AT4G20310, RLT2, AT3G45500, ATOBGM, NF-YB10, FPA, AT3G13310, ADR1-L2, AT4G30000, HMG2, AT3G53560, AT5G22150, RABB1a, GATA1, AT3G60980, AT5G04710,
SUA, AT3G07010, SHT, AT4G17650, GLL22, AGL80, AT1G27640, DMT2, SRS5, AT5G35995, SEC8, AT4G28703, AT5G50500, AGL6, AT3G12940, AT5G19130, AT3G42160, AT5G18720, AT3G56220, AT5G53270, AT1G43900, MSRB9, CYP71B7, NRPB11, PDE345,
AT1G21500, AT2G30350, AT3G24450, AT3G06200, AT5G45580, AT2G24360, AT5G44574, AT2G26730, AT1G11950, AT4G19191, SDG16, SCAB1, AT4G31354, AT1G69170, AT3G25550, AT1G49960, ORS1, MTR4, SUMO5, AT5G05965, AT3G53940, AT1G76820, AGF1, AT3G06435, AT5G42905,
AT1G80030, AT1G72800, MIR168a, NAC050, GSTU24, FLC, CYCA3;3, CRK23, AT3G48080, ARF2, AT3G23390, AT5G18740, LACS8, sks18, PIL2, AT3G44010, AT5G42320, LPPepsilon1, AT5G60010, J2, AT4G23680, AT4G17540, AT4G38140, H2AXA, AT1G18070,
BG_PPAP, RLP19, ERF3, AT3G21470, GH9B8, VIN3, AT1G78720, AT1G05150, AT5G01800, NDL1, HB-1, AT1G69050, AT5G62510, AT3G25990, DI19, CYP706A6, FDH, AT3G59880, AT5G57120, AT3G24700, CTR1, AT4G31860, AT1G77060, AT4G02425, MAP65-2,
AT2G23148, AT4G18250, AT1G28400, PCS1, BSL2, DRNL, PREP1, TON1B, AT3G25727, AT5G27860, AT1G15230, AT4G25315, AT2G29679, AT5G23650, HLL, AT3G32260, AT4G24974, AT2G32280, HKL1, IAA18, MAP2B, AT4G17585, AT3G08990, ELF4-L1, AT1G13480,
AT5G35580, AT2G13450, AT4G29680, AT1G65870, EYE, AT2G33390, CNGC15, HIS4, AT2G28040, LOL1, Mik, AT5G24570, AT4G26230, AT4G15460, PAL4, UGT72B3, RPSAb, AT1G29350, TPR13, AT4G38401, AT5G20700, MMP, FUC1, ATGLR1.2, AT1G77250,
AT3G59710, PUB38, AT2G13660, FBS3, AT2G36550, QUL1, CYP76C7, AT2G43386, AT5G38220, AT5G42940, EDS16, AT1G79020, RGLG4, AT1G21660, AT4G33040, GAUT13, AT5G01940, PSY1R, CPD, AT2G29260, SPI, CPK5, KCR2, AT1G10980, EMB3144,
ADF3, AT5G42560, AT1G68680, AT2G37000, AT3G06630, AT5G25790, AT1G34520, BGLU7, HSP91, AT2G18180, BIO2, TIF3B1, AT4G35263, AT4G35295, RCAR3, ROH1, GB1, AT5G49920, AT2G17410, AT4G21260, CBF4, AT2G36500, AGP4, AT3G08750, AT3G18535,
DIN2, AT3G03440, DD11, AT3G46730, DFB, SWEET9, AT1G62310, AT2G30890, BGLU4, BIG, RAB1C, AT1G29380, KCS5, Y14, AT5G41940, AT4G19410, AT5G38190, AT5G18550, WNK4, AT4G36600, JAZ3, AT3G46960, GATL6, AT2G44280, AT1G54230,
AT2G04790, AT1G77700, AT1G02660, AT5G22090, AT3G10986, CXE5, AT5G10310, AT2G47050, ARABIDILLO-2, AT1G51770, AT5G06755, AT1G11220, AT3G50030, CYS1, CRK4, AT5G47660, IBR10, MCA1, AT5G12890, AT2G24230, AT4G17660, AT5G04980, AT1G26515, AT1G03440, AT1G21550,
AT2G42485, RGS1, AT2G43490, ACBP1, AT3G63050, RGXT1, AT2G37900, SR45, AT1G12630, AT5G48650, AT5G60630, AT5G10290, AT5G15690, GIP1, AT3G60070, LQY1, AT3G62570, ckl12, AT1G12380, AT4G06490, AT3G19310, AT3G17490, CRF8, AT1G02570, AT3G28140,
AT4G19112, AT5G37270, AT3G22415, AT3G23605, AT4G18850, AT3G07810, AT1G21866, AT4G24130, AT1G06840, FPS1, AT2G19710, AT1G53970, P4H5, AT1G60610, AT2G35840, AT1G31220, AT3G52110, AT1G32970, AT4G02610, RBCS3B, CXE16, AT4G33770, AT1G07860, HMGB5, AT4G17900,
AT1G22930, Phox4, AT2G07692, AT1G50570, AT5G52480, PUT4, AT5G63490, HMT2, AT3G15980, WRKY20, AT3G45093, RTFL12, ATH13, POR C, AT1G51580, AT4G24700, AT4G03827, AT3G51350, ATHB13, AT5G18790, AT2G45030, NRT1.5, AT3G17365, cdc2cAt, AT1G61690,
AT5G07020, AT1G43580, AT3G17410, AT1G53210, ACHT3, AT5G63060, ATSDI1, AT4G03440, MIR393b, AT4G24920, AT1G36970, AT4G39615, AT1G59740, AT3G21310, AT2G41330, AT5G02420, SEC, AT3G13660, AT1G13230, MYB6, AT5G43180, AT5G53960, AT4G30880, UMAMIT20, AT5G12850,
MYB48, AT3G56250, AT1G17490, AT2G41710, PERK8, SPD1, MDH, AT1G35410, AT2G20723, CYP81D6, AT4G40080, PAP2, A/N-InvD, EDE1, SCPL45, AT4G19950, AT4G03935, RAC10, AT3G13190, CESA9, BETA-OHASE 1, AT5G46980, AT2G02170, TPR14, EIL2,
AT5G40720, AT4G21323, NPSN12, ACS10, ABCI9, EMB3006, AT5G25510, AUR1, ATL9, AT2G20100, AT5G03090, AT1G69572, MED10A, LSH6, AT3G48070, AT3G14100, APS2, AT5G21005, AT2G45403, AT1G23180, AMT2, WOX10, AT4G13710, AT5G12470, TPS5,
AT1G03100, AT1G63870, AGL86, AT3G06410, SCO3, PBS1, AT5G47350, PRORP1, AT2G24755, AT4G32080, AT1G65500, AT1G33870, LYK2, AT4G33070, AT2G43340, AT5G65590, AT5G01960, AT2G09970, AT5G64100, AT3G51290, AT3G49930, SVL1, AT5G01740, AT1G10990, AT1G11090,
TMM, AT1G34440, AT1G19430, AACT1, FZR3, UPL2, CDI, E2F3, AT1G08940, TRM14, MYB97, AT5G45290, EM1, AT2G12880, NdhU, ABCG14, GATA9, AT3G04850, AT3G58480, AT3G23740, AT3G27040, AT1G09625, AT1G16000, ATCG00250, AT5G02910,
CYP709B3, TTL, MYB32, AT4G05523, AT5G67040, CAD5, AT5G56560, AT4G14900, AT5G04347, VAMP726, ULT2, AL7, AT5G63930, BRX-LIKE3, AT1G75400, AT5G27240, AT5G14210, AT3G20898, AT5G46200, VHA-E2, ACA9, ATRBP45C, AT2G43370, EMB3127, AT1G76720,
AT3G44960, AT4G24370, ABC1, CYL1, FBS1, TET10, AT1G50110, CP12-3, AT3G17580, AT3G63270, AT5G09345, NDB4, AT1G11070, AT1G02020, MEE65, CVL1, AT5G42203, SAR2, AT1G53040, AT3G22970, AT5G41130, AT1G18415, CYCJ18, AT5G37730, AT2G26920,
AT1G20795, AT1G52380, GRF6, AT2G27285, OPT4, AT3G12410, AT2G13665, AT1G22610, AT4G23330, AGL71, AT4G15640, AT5G28620, HXK3, MES3, MBD11, AT5G33370, CYP82F1, AT3G50123, WRKY13, TPI, IAA13, AT1G01760, ATPI4K ALPHA, AT1G74460, PRA1.C,
AT3G02740, AT4G02100, AT5G24220, AXS2, AT1G67060, AT1G08590, AT2G14500, GA3OX2, UMAMIT33, ARR6, AT5G20790, AT2G44581, AT3G56600, AT2G17060, LSP1, AT1G47730, AT3G16120, AT2G13422, AT1G04650, BPM2, DEG11, SKP1, CKI1, RALFL13, ERD4,
FAF3, AT4G02840, CYP71B11, AT1G02260, AT3G06660, AT3G51325, AT4G38781, AT4G19360, AT2G20010, AT3G27630, AT1G33475, AT5G58920, AT4G23350, AT1G50880, SCPL49, AT5G25840, AT5G65990, SRS7, GSTF10, IQD13, GF14 PHI, AT5G64220, AT4G09950, AT5G38010, AT3G49142,
AT4G22520, ATJ1, PnsB1, NADP-ME1, AT5G16450, AT5G57181, CAT6, SWEET4, AT5G17850, JAR1, AT4G12334, ILR2, AT1G73610, AT5G32440, AT3G13900, AT4G17565, AT3G02330, CRK10, AT4G21366, RHA2A, HA7, AT3G50380, GRF3, AT5G25040, AT3G28540,
AT2G17360, AT2G14460, AT3G17430, AT1G20310, AT5G58390, AT4G15930, PDF1.2b, AT4G32030, cPT8, GH9A1, AT3G19340, AT1G77460, AT1G51400, AT4G25610, AT3G48390, AT4G02871, AT1G58808, AT4G24480, ERS2, AT5G65380, ING1, AT2G33620, AT2G35090, AT3G46430, AT5G21222,
FKGP, AT5G28919, OTP86, CPK23, AT1G30740, AT3G60490, IMPA-7, AT1G21830, HS1, AT1G28970, AT5G12900, AT1G18090, AT2G28605, AT5G41765, AT3G12150, AT4G12790, AT3G07660, AT3G42725, AT2G27930, AT5G42170, AT1G60680, AT1G77680, AT1G28810, CSLG3, CESA2,
AT4G24030, CLE9, AT5G13880, AT2G19850, AT1G28710, NAC048, AT5G54145, AT4G24930, ALE1, SNF4, AT2G30960, AT2G24030, NPY3, AT5G03320, AT5G02830, RABC2A, AT3G13180, AT1G26620, AT2G30090, AT3G01270, AT5G60400, VPS2.1, AT4G19440, TIM, AT2G02550,
HRS1, TPR3, PRF5, AT1G62630, AT3G60040, BSK9, AT5G19240, AGL55, PLAT3, AT1G63820, ANL2, ENDO2, DREB26, AT2G34480, CYP89A6, HMGA, PKT4, MIR166g, rpl16, AT1G78990, AT3G11745, AT4G10410, AT1G67170, AT3G50270, STN8,
AT5G02670, LEP, AT2G46200, AT1G48610, AT2G41445, AT4G12820, UBP6, EMB93, AT1G07220, AT1G77290, RAN2, NHL22, AT1G06050, AT3G07115, CPK28, AT1G15120, PELPK1, AT5G07230, ENODL3, AT5G03330, NP3, AT5G02640, NdhS, AT2G45610, AT5G42223,
AT1G11550, VPS60.1, AT3G53050, AT1G52370, AAT, AT2G28370, AP2, AT3G09980, DAZ2, AT5G44286, OBE2, AT2G25950, AT3G11390, RPT2, AT1G19200, RBL14, ITN1, PID, AT3G32940, BUD2, AT4G29550, RGLG1, MIOX1, AT5G05230, AT3G04960,
EXPA15, AT3G27473, AT4G35530, DOR, AT3G01085, CRK19, TBL32, AT1G17570, AT3G19184, MIR776, AT5G27530, AT3G51930, AT3G57720, AT4G11910, AT4G22754, AT5G66740, AT2G19572, RPK1, AT2G06960, AT5G56120, AT2G47740, AT3G27325, CDC20.1, BOB1, FLA17,
AT3G27331, CLE18, ARI7, ABCG21, UKL4, MIR397a, AT1G20670, PGA4, AT1G63060, UCC3, MIR156a, PAP17, AT5G63135, MUB6, CLH2, GDU4, PRXCB, AT1G27030, EDA8, PUM11, NCED5, AT5G61120, ORC2, AT1G30845, MIR394a,
AXR4, ZAC, PERK3, AT1G56670, AT3G06840, CAD3, AT4G10600, KUP9, ANTR2, ERG28, AT5G41530, AT1G79980, KNATM, P4H13, CLC-C, AT4G34090, SLD2, MLO1, MPK9, AT4G22360, PAO4, EDL2, AT5G50040, AT2G46000, CYCD3;2,
AT1G65160, PLAT2, IAA6, AT3G44955, AT4G31351, NIMIN-2, AT2G21080, AT1G14330, AT4G08450, scpl35, AT5G39850, AT3G29633, AT4G35110, AT1G68770, GI, AT4G21870, AT5G65609, PRK5, PAD1, AT4G12825, SBT1.3, AT5G62440, SCRL22, GRP18, AT4G27050,
AT4G21110, AT1G74770, AT1G53950, RABA6b, PGLP2, AT5G42146, BIR1, CUL4, HTA10, AT4G15710, AT1G28740, AT5G18340, AT2G15260, AT3G13950, AT4G38670, AT4G00980, AT4G13992, AT2G27320, AT5G09463, AT3G22072, AT5G40800, RGXT3, AT1G06060, AT1G70040, AT5G47690,
SEH, AT4G30990, AT5G23100, SPPL4, RR5, TRX1, EIF2 BETA, FRS5, AT3G26700, AT5G28910, ATMG01350, PHO2, BEH1, G6PD2, AT2G17990, AT1G51055, AT3G60090, FBP7, AT1G57660, TEM1, AT1G69250, AT4G32765, AT5G65860, AT4G09890, AT5G22020,
AT3G14855, AT4G29654, AT5G51150, AT1G11560, PHB, AT2G01130, AT1G76580, PRR9, B120, ARP5, NAP1;3, AT3G54570, SHB1, ARA-2, AT5G24060, AT5G50170, RTFL8, AT2G36695, FXG1, AT4G21580, chx28, CPK33, AT2G24410, UGT76E2, AT1G68440,
AT5G18490, CHX18, AT5G63100, HSFA1D, AT5G40340, AT1G24159, PEX19-1, AT2G01820, AT1G48040, AT1G67950, AT2G37950, IPK2a, PEN1, AT5G13770, AT1G07200, AT1G11160, TT12, AT2G33300, AT2G24810, AT2G18910, AT5G42200, AT4G03811, AT2G20030, PPX2, AT1G29357,
AT2G38370, AT1G24265, AT4G15790, ABCB6, BEH3

Regulon: OBP1 targets
Transcription factor gene: AT3G50410
Family: Dof
Product: OBF binding protein 1
